L-tyrosine biosynthesis in [Mannheimia] succiniciproducens MBEL55E

Class: Amino-acid biosynthesis. Proteins placed by automatic annotation (unreviewed entries).

Sub-pathway: (4-hydroxyphenyl)pyruvate from prephenate (NAD(+) route)
Step 1 of 1: prephenate dehydrogenase (EC 1.3.1.12); chorismate mutase (EC 5.4.99.5). Genes: tyrA (MS1102, Q65TK1)
  prephenate + NAD(+) = 3-(4-hydroxyphenyl)pyruvate + CO2 + NADH [RHEA:13869]
  chorismate = prephenate [RHEA:13897]
